Pathway: One carbon pool by folate - Roseovarius mucosus
KEGG pathway rmm00670
Organism: Roseovarius mucosus (Prokaryotes > Bacteria > Alphaproteobacteria > Roseovarius)
The steps and any description are KEGG's general ones. This genome's genes are matched to them by orthology.
Only part of this genome's gene assignments is listed here.
Class: Metabolism > Metabolism of cofactors and vitamins

C1-unit interconversion, prokaryotes (module M00140, complete in this genome)
Step 1: Tetrahydrofolate <=> 5,10-Methylenetetrahydrofolate. 5,10-Methylenetetrahydrofolate + Glycine + H2O <=> Tetrahydrofolate + L-Serine (R00945, EC 2.1.2.1). Catalysed by glycine hydroxymethyltransferase: glyA (ROSMUCSMR3_01170), glyA2 (ROSMUCSMR3_03814).
Step 2: 5,10-Methylenetetrahydrofolate <=> 5,10-Methenyltetrahydrofolate. 5,10-Methylenetetrahydrofolate + NADP+ <=> 5,10-Methenyltetrahydrofolate + NADPH (R01220, EC 1.5.1.5). Catalysed by methylenetetrahydrofolate dehydrogenase (NADP+) / methenyltetrahydrofolate cyclohydrolase: folD (ROSMUCSMR3_01974).
Step 3: 5,10-Methenyltetrahydrofolate <=> 10-Formyltetrahydrofolate. 5,10-Methenyltetrahydrofolate + H2O <=> 10-Formyltetrahydrofolate + H+ (R01655, EC 3.5.4.9). Catalysed by methylenetetrahydrofolate dehydrogenase (NADP+) / methenyltetrahydrofolate cyclohydrolase: folD.
Step 4: 10-Formyltetrahydrofolate <=> Tetrahydrofolate. Tetrahydrofolate + Formate + ATP <=> ADP + Orthophosphate + 10-Formyltetrahydrofolate (R00943, EC 6.3.4.3). Catalysed by formate--tetrahydrofolate ligase: fhs (ROSMUCSMR3_01975).

Methionine degradation (module M00035, partly present)
Step 1: L-Methionine => S-Adenosyl-L-methionine. Orthophosphate + Diphosphate + S-Adenosyl-L-methionine <=> ATP + L-Methionine + H2O (R00177, EC 2.5.1.6). Catalysed by S-adenosylmethionine synthetase: metK (ROSMUCSMR3_00926).
Step 2: S-Adenosyl-L-methionine => S-Adenosyl-L-homocysteine. Reaction R04858.
Step 3: S-Adenosyl-L-homocysteine => L-Homocysteine. S-Adenosyl-L-homocysteine + H2O <=> Adenosine + L-Homocysteine (R00192, EC 3.13.2.1). Catalysed by adenosylhomocysteinase: ahcY (ROSMUCSMR3_02183).
Step 4: L-Serine + L-Homocysteine => L-Cystathionine. Reaction R01290.

Further reactions
  Choline => Betaine aldehyde. Choline + Acceptor <=> Betaine aldehyde + Reduced acceptor (R01025, EC 1.1.99.1). Catalysed by choline dehydrogenase: betA (ROSMUCSMR3_03343).
  5-Methyltetrahydrofolate <=> Tetrahydrofolate. 5-Methyltetrahydrofolate + L-Homocysteine <=> Tetrahydrofolate + L-Methionine (R00946, EC 2.1.1.13). Catalysed by 5-methyltetrahydrofolate--homocysteine methyltransferase: acsE (ROSMUCSMR3_00005), metH (ROSMUCSMR3_00053).
  Tetrahydrofolate <=> 5,10-Methylenetetrahydrofolate. [Protein]-S8-aminomethyldihydrolipoyllysine + Tetrahydrofolate <=> Dihydrolipoylprotein + 5,10-Methylenetetrahydrofolate + Ammonia (R04125, EC 2.1.2.10). Catalysed by glycine cleavage system T protein (aminomethyltransferase): gcvT (ROSMUCSMR3_00028), gcvT (ROSMUCSMR3_00036), gcvT (ROSMUCSMR3_03626), gcvT (ROSMUCSMR3_03701).
  5,10-Methylenetetrahydrofolate <=> Tetrahydrofolate. 5,10-Methylenetetrahydrofolate + dUMP + NADPH + H+ <=> Tetrahydrofolate + dTMP + NADP+ (R06613, EC 2.1.1.148). Catalysed by thymidylate synthase (FAD): thyX (ROSMUCSMR3_00565).
  5,10-Methenyltetrahydrofolate => Folinic acid. Folinic acid <=> 5,10-Methenyltetrahydrofolate + H2O (R02300, EC 2.1.2.10). Catalysed by glycine cleavage system T protein (aminomethyltransferase): gcvT.
  5,10-Methenyltetrahydrofolate => Tetrahydrofolate. 5'-Phosphoribosylglycinamide + 5,10-Methenyltetrahydrofolate + H2O <=> 5'-Phosphoribosyl-N-formylglycinamide + Tetrahydrofolate (R04326, EC 2.1.2.2). Catalysed by phosphoribosylglycinamide formyltransferase 1: purN (ROSMUCSMR3_00045).
  10-Formyltetrahydrofolate <=> Tetrahydrofolate. 10-Formyltetrahydrofolate + 5'-Phosphoribosylglycinamide <=> Tetrahydrofolate + 5'-Phosphoribosyl-N-formylglycinamide (R04325, EC 2.1.2.2). Catalysed by phosphoribosylglycinamide formyltransferase 1: purN.
  10-Formyltetrahydrofolate <=> Tetrahydrofolate. 10-Formyltetrahydrofolate + 1-(5'-Phosphoribosyl)-5-amino-4-imidazolecarboxamide <=> Tetrahydrofolate + 1-(5'-Phosphoribosyl)-5-formamido-4-imidazolecarboxamide (R04560, EC 2.1.2.3). Catalysed by phosphoribosylaminoimidazolecarboxamide formyltransferase / IMP cyclohydrolase: purH (ROSMUCSMR3_03001).

Other genes on the map
  gcvP (ROSMUCSMR3_03703): glycine dehydrogenase (decarboxylating) [K00281; EC 1.4.4.2]
  lpd (ROSMUCSMR3_00911): dihydrolipoyl dehydrogenase [K00382; EC 1.8.1.4]
  lpd3 (ROSMUCSMR3_02514): dihydrolipoyl dehydrogenase 3 [K00382; EC 1.8.1.4]
  gcvH (ROSMUCSMR3_03702): glycine cleavage system H protein [K02437]

Modules complete in this genome
  C1-unit interconversion, prokaryotes (M00140)
  Glycine cleavage system (M00621)
